Metabolic network rhea_METJA of Methanocaldococcus jannaschii (strain ATCC 43067 / DSM 2661 / JAL-1 / JCM 10045 / NBRC 100440) (Methanococcus jannaschii): one group of reactions.

- glutamine synthetase: ADP + H(+) + L-glutamine + phosphate <=> ATP + NH4(+) + L-glutamate [generic compartment 1]. Genes: glnA
- phosphoribosylformylglycinamidine cyclo-ligase: 5-amino-1-(5-phospho-beta-D-ribosyl)imidazole + ADP + H(+) + phosphate <=> 2-formamido-N(1)-(5-O-phospho-beta-D-ribosyl)acetamidine + ATP [generic compartment 1]. Genes: purM
- 4-phosphopantoate--beta-alanine ligase: diphosphate + AMP + H(+) + (R)-4'-phosphopantothenate <=> ATP + beta-alanine + (R)-4-phosphopantoate [generic compartment 1]. Genes: MJ_RS01090
- tyramine--L-glutamate ligase: ADP + gamma-L-glutamyltyramine + H(+) + phosphate <=> ATP + tyramine + L-glutamate [generic compartment 1]. Genes: mfnD
- biotin--[biotin carboxyl-carrier protein] ligase: N(6)-biotinyl-L-lysyl-[protein] + diphosphate + AMP <=> L-lysyl-[protein] + ATP + biotin [generic compartment 1]. Genes: MJ_RS08620
- asparaginyl-tRNA synthase (glutamine-hydrolyzing): L-aspartyl-tRNA(Asn) + ATP + L-glutamine + H2O <=> ADP + L-glutamate + L-Asparaginyl-tRNA(Asn) + phosphate [generic compartment 1]. Genes: gatB or gatC
- phosphoribosylformylglycinamidine synthase: N(2)-formyl-N(1)-(5-phospho-beta-D-ribosyl)glycinamide + ATP + L-glutamine + H2O <=> ADP + 2-formamido-N(1)-(5-O-phospho-beta-D-ribosyl)acetamidine + H(+) + L-glutamate + phosphate [generic compartment 1]. Genes: purQ or purL or purS
- glutaminyl-tRNA synthase (glutamine-hydrolyzing): L-glutamyl-tRNA(Gln) + ATP + L-glutamine + H2O <=> ADP + L-glutamate + L-Glutaminyl-tRNA(Gln) + phosphate [generic compartment 1]. Genes: gatA or gatB or gatC or gatD or gatE
- phosphoribosylglycinamide formyltransferase 2: N(2)-formyl-N(1)-(5-phospho-beta-D-ribosyl)glycinamide + ADP + H(+) + phosphate <=> N(1)-(5-phospho-beta-D-ribosyl)glycinamide + ATP + formate [generic compartment 1]. Genes: purT
- tRNA(Ile)(2)-agmatinylcytidine synthase: cytidine(34) in tRNA(Ile2) + ATP + agmatine + H2O <=> 2-agmatinylcytidine(34) in tRNA(Ile2) + AMP + 2 phosphate [generic compartment 1]. Genes: MJ_RS05860
- Ni-sirohydrochlorin a,c-diamide reductive cyclase: 3 AH2 + dihydrocorphinate + ATP + H2O <=> ADP + 15,17(3)-seco-F430-17(3)-acid + 3 A + phosphate [generic compartment 1]. Genes: cfbD
- 7-cyano-7-deazaguanine synthase: ADP + H(+) + 7-cyano-7-carbaguanine + phosphate + H2O <=> ATP + NH4(+) + 7-carboxy-7-carbaguanine [generic compartment 1]. Genes: queC
- GMP synthase (glutamine-hydrolyzing): GMP + diphosphate + AMP + 2 H(+) + L-glutamate <=> XMP + ATP + L-glutamine + H2O [generic compartment 1]. Genes: MJ_RS08405 or guaA
- tetrahydrosarcinapterin synthase: 5,6,7,8-tetrahydromethanopterin + ATP + L-glutamate <=> ADP + 5,6,7,8-tetrahydrosarcinapterin + H(+) + phosphate [generic compartment 1]. Genes: mptN
- NAD(+) synthase: deamido-NAD(+) + ATP + NH4(+) <=> diphosphate + NAD(+) + AMP + H(+) [generic compartment 1]. Genes: nadE
- phosphopantothenate--cysteine ligase (CTP): CMP + diphosphate + H(+) + N-[(R)-4-phosphopantothenoyl]-L-cysteine <=> CTP + (R)-4'-phosphopantothenate + L-cysteine [generic compartment 1]. Genes: coaBC
- phosphoribosylamine--glycine ligase: N(1)-(5-phospho-beta-D-ribosyl)glycinamide + ADP + H(+) + phosphate <=> 5-phospho-beta-D-ribosylamine + ATP + glycine [generic compartment 1]. Genes: purD
- CTP synthase (glutamine hydrolyzing): UTP + ATP + NH4(+) <=> CTP + ADP + 2 H(+) + phosphate [generic compartment 1]. Genes: pyrG
- formate--phosphoribosylaminoimidazolecarboxamide ligase: 5-amino-1-(5-phospho-beta-D-ribosyl)imidazole-4-carboxamide + ATP + formate <=> 5-formamido-1-(5-phospho-D-ribosyl)imidazole-4-carboxamide + ADP + phosphate [generic compartment 1]. Genes: MJ_RS00705
- CTP synthase (glutamine hydrolyzing): UTP + ATP + L-glutamine + H2O <=> CTP + ADP + 2 H(+) + L-glutamate + phosphate [generic compartment 1]. Genes: pyrG
- cobyrinate a,c-diamide synthase (glutamine-hydrolyzing): 2 ADP + Cob(II)yrinate diamide + 2 H(+) + 2 L-glutamate + 2 phosphate <=> 2 ATP + cob(II)yrinate + 2 L-glutamine + 2 H2O [generic compartment 1]. Genes: cfbB
- argininosuccinate synthase: diphosphate + AMP + Argininosuccinic acid <=> L-aspartate + ATP + L-citrulline [generic compartment 1]. Genes: MJ_RS02265
- asparagine synthase (glutamine-hydrolyzing): L-asparagine + diphosphate + AMP + H(+) + L-glutamate <=> L-aspartate + ATP + L-glutamine + H2O [generic compartment 1]. Genes: asnB or asnB
- Ni-sirohydrochlorin a,c-diamide synthase: 2 ADP + dihydrocorphinate + 4 H(+) + 2 L-glutamate + 2 phosphate <=> pyrrocorphinate + 2 ATP + 2 L-glutamine + 2 H2O [generic compartment 1]. Genes: cfbB
- phosphoribosylaminoimidazolesuccinocarboxamide synthase: (2S)-2-[5-amino-1-(5-phospho-beta-D-ribosyl)imidazole-4-carboxamido]succinate + ADP + 2 H(+) + phosphate <=> L-aspartate + ATP + 5-amino-1-(5-phospho-D-ribosyl)imidazole-4-carboxylate [generic compartment 1]. Genes: purC
- coenzyme F420-0:L-glutamate ligase: GDP + oxidized coenzyme F420-1 + H(+) + phosphate <=> GTP + oxidized coenzyme F420-0 + L-glutamate [generic compartment 1]. Genes: MJ_RS04095
- coenzyme F420-1:gamma-L-glutamate ligase: GDP + oxidized coenzyme F420-2 + H(+) + phosphate <=> GTP + oxidized coenzyme F420-1 + L-glutamate [generic compartment 1]. Genes: MJ_RS04095
- coenzyme gamma-F420-2:alpha-L-glutamate ligase: ADP + oxidized coenzyme alpha-F420-3 + H(+) + phosphate <=> oxidized coenzyme F420-2 + ATP + L-glutamate [generic compartment 1]. Genes: cofF
- adenylosuccinate synthase: IMP + GTP + L-aspartate + 2 H(+) <=> GDP + N6-(1,2-Dicarboxyethyl)-AMP + phosphate [generic compartment 1]. Genes: MJ_RS02960
- carbamoyl-phosphate synthase (glutamine-hydrolyzing): hydrogencarbonate + 2 ATP + L-glutamine + H2O <=> 2 ADP + carbamoyl phosphate + 2 H(+) + L-glutamate + phosphate [generic compartment 1]. Genes: carA or carB or carB
- carbamoyl-phosphate synthase (ammonia): hydrogencarbonate + 2 ATP + NH4(+) <=> 2 ADP + carbamoyl phosphate + 2 H(+) + phosphate [generic compartment 1]. Genes: carB or carB
- dethiobiotin synthase: (4R,5S)-dethiobiotin + ADP + 3 H(+) + phosphate <=> (7R,8S)-7,8-diammoniononanoate + ATP + CO2 [generic compartment 1]. Genes: bioD

Group: Ligases: forming carbon-nitrogen bonds (EC 6.3)
